AGORA2 Bacillus licheniformis HRBL 15TDI7: Pentose and glucuronate interconversions
Organism: Bacillus licheniformis HRBL 15TDI7
14 reactions and 18 genes.

1. 2,5-dioxopentanoate:NADP+ 5-oxidoreductase, EC 1.2.1.3, 1.2.1.26
   2,5-Dioxopentanoate + H2O + NADP+ <-> 2-Oxoglutarate + 2 H+ + NADPH  (cytosol)
   Genes: Bacillus_licheniformis_HRBL_15TDI7__.RAST.CDS.275

2. L-arabinitol:NADP oxidoreductase, EC 1.1.1.21
   L-arabinitol + NADP+ <-> L-arabinose + H+ + NADPH  (cytosol)
   Genes: Bacillus_licheniformis_HRBL_15TDI7__.RAST.CDS.3797 or Bacillus_licheniformis_HRBL_15TDI7__.RAST.CDS.3089

3. L-arabinose isomerase, EC 5.3.1.4
   L-arabinose <-> L-Ribulose  (cytosol)
   Genes: Bacillus_licheniformis_HRBL_15TDI7__.RAST.CDS.3295 or Bacillus_licheniformis_HRBL_15TDI7__.RAST.CDS.2033

4. altronate hydrolase, EC 4.2.1.7
   D-Altronate -> 2-Dehydro-3-deoxy-D-gluconate + H2O  (cytosol)
   Genes: Bacillus_licheniformis_HRBL_15TDI7__.RAST.CDS.3782

5. 2-dehydro-3-deoxygluconokinase, EC 2.7.1.178, 2.7.1.45
   2-Dehydro-3-deoxy-D-gluconate + ATP -> 2-Dehydro-3-deoxy-D-gluconate 6-phosphate + ADP + H+  (cytosol)
   Genes: Bacillus_licheniformis_HRBL_15TDI7__.RAST.CDS.4311 or Bacillus_licheniformis_HRBL_15TDI7__.RAST.CDS.4047

6. glucuronate isomerase (D-glucuronate), EC 5.3.1.12
   D-glucuronate <-> D-Fructuronate  (cytosol)
   Genes: Bacillus_licheniformis_HRBL_15TDI7__.RAST.CDS.3786

7. Mannonate oxidoreductase, EC 1.1.1.57
   D-Mannonate + NAD+ <-> D-Fructuronate + H+ + NADH  (cytosol)
   Genes: Bacillus_licheniformis_HRBL_15TDI7__.RAST.CDS.1388 or Bacillus_licheniformis_HRBL_15TDI7__.RAST.CDS.2087

8. glucuronate isomerase (D-galacturonate), EC 5.3.1.12
   D-Galacturonate <-> D-Tagaturonate  (cytosol)
   Genes: Bacillus_licheniformis_HRBL_15TDI7__.RAST.CDS.3786

9. tagaturonate reductase, EC 1.1.1.58
   D-Altronate + NAD+ <-> H+ + NADH + D-Tagaturonate  (cytosol)
   Genes: Bacillus_licheniformis_HRBL_15TDI7__.RAST.CDS.3783

10. D-mannonate hydrolyase, EC 4.2.1.8
   D-Mannonate -> 2-Dehydro-3-deoxy-D-gluconate + H2O  (cytosol)
   Genes: Bacillus_licheniformis_HRBL_15TDI7__.RAST.CDS.2088 or Bacillus_licheniformis_HRBL_15TDI7__.RAST.CDS.1387

11. L-ribulose-phosphate 4-epimerase, EC 5.1.3.4
   L-Ribulose 5-phosphate <-> D-xylulose 5-phosphate(2-)  (cytosol)
   Genes: Bacillus_licheniformis_HRBL_15TDI7__.RAST.CDS.3293 or Bacillus_licheniformis_HRBL_15TDI7__.RAST.CDS.2032

12. Rhamnulokinase, EC 2.7.1.5
   ATP + L-xylulose <-> ADP + H+ + L-Xylulose 1-phosphate  (cytosol)
   Genes: Bacillus_licheniformis_HRBL_15TDI7__.RAST.CDS.3832

13. UDPglucoseNAD+ oxidoreductase, EC 1.1.1.22
   H2O + 2 NAD+ + UDPglucose <-> 3 H+ + 2 NADH + UDP-D-glucuronate  (cytosol)

14. xylose isomerase, EC 5.3.1.5
   aldehydo-D-xylose <-> D-xylulose  (cytosol)
   Genes: Bacillus_licheniformis_HRBL_15TDI7__.RAST.CDS.4286